Regulon: Sobic.010G249200 targets
Species: Sorghum bicolor
Database: PlantRegMap
Method: promoter motif matches that lie in conserved elements or pass the FunTFBS conservation filter

Targets with a functional binding site (FunTFBS) (28):
Sobic.001G160100, Sobic.001G213150, Sobic.001G401400, Sobic.002G009000, Sobic.002G075300, Sobic.002G163100, Sobic.002G170633, Sobic.002G398000, Sobic.002G412400, Sobic.002G431600, Sobic.004G084600, Sobic.004G270800, Sobic.004G339200, Sobic.005G106366, Sobic.005G130700, Sobic.005G139750, Sobic.006G051850, Sobic.006G064500, Sobic.006G199800, Sobic.006G230700, Sobic.006G250400, Sobic.006G279600, Sobic.007G104450, Sobic.007G109500, Sobic.007G170200,
Sobic.008G104300, Sobic.009G029700, Sobic.009G233500

Targets with a motif in a conserved element (241):
Sobic.001G069000 Sobic.009G131800 Sobic.003G365800 Sobic.001G477500 Sobic.001G240800 Sobic.006G053400 Sobic.004G059900 Sobic.003G408100 Sobic.006G029250 Sobic.006G240200 Sobic.006G140300 Sobic.009G252000 Sobic.007G145200 Sobic.004G173500 Sobic.001G055300 Sobic.003G329100 Sobic.004G158300 Sobic.003G265800 Sobic.001G290832 Sobic.005G027350 Sobic.004G156000 Sobic.004G216300 Sobic.002G359200 Sobic.010G098600 Sobic.005G110406
Sobic.003G283600 Sobic.006G247800 Sobic.001G537700 Sobic.007G184300 Sobic.004G085400 Sobic.008G128800 Sobic.004G203700 Sobic.003G413550 Sobic.004G019900 Sobic.007G065700 Sobic.004G287500 Sobic.001G015100 Sobic.004G311100 Sobic.002G144732 Sobic.010G242300 Sobic.006G261100 Sobic.008G186400 Sobic.004G199100 Sobic.004G152800 Sobic.001G490200 Sobic.003G301400 Sobic.008G082700 Sobic.003G384750 Sobic.004G249400 Sobic.010G090500
Sobic.001G358300 Sobic.003G301300 Sobic.003G098500 Sobic.008G145000 Sobic.010G231100 Sobic.010G006300 Sobic.006G037000 Sobic.004G067300 Sobic.K020800 Sobic.K003500 Sobic.002G220200 Sobic.010G190500 Sobic.002G183300 Sobic.003G153600 Sobic.003G400600 Sobic.002G121050 Sobic.006G051300 Sobic.005G153700 Sobic.003G373800 Sobic.009G008300 Sobic.001G356800 Sobic.001G020100 Sobic.004G270900 Sobic.010G106601 Sobic.009G172800
Sobic.001G068901 Sobic.001G066700 Sobic.003G257501 Sobic.004G081400 Sobic.001G169300 Sobic.005G228100 Sobic.002G226800 Sobic.002G347500 Sobic.001G518300 Sobic.003G324900 Sobic.010G236300 Sobic.001G055100 Sobic.010G048800 Sobic.001G035900 Sobic.004G279700 Sobic.006G274500 Sobic.002G026000 Sobic.008G008601 Sobic.004G058600 Sobic.001G060300 Sobic.001G422300 Sobic.003G018900 Sobic.001G170700 Sobic.001G080600 Sobic.010G004600
Sobic.001G504200 Sobic.009G220100 Sobic.003G172701 Sobic.009G017000 Sobic.009G056400 Sobic.009G166650 Sobic.003G004200 Sobic.003G291100 Sobic.010G136300 Sobic.007G018100 Sobic.008G110450 Sobic.006G111000 Sobic.001G345400 Sobic.004G173200 Sobic.004G270750 Sobic.009G023900 Sobic.008G112200 Sobic.001G010100 Sobic.009G106100 Sobic.005G032500 Sobic.009G143500 Sobic.004G170300 Sobic.005G091000 Sobic.003G038300 Sobic.001G036050
Sobic.006G220200 Sobic.003G436500 Sobic.004G163600 Sobic.009G024600 Sobic.003G007400 Sobic.002G322000 Sobic.001G189900 Sobic.006G272000 Sobic.008G008701 Sobic.005G010400 Sobic.001G176800 Sobic.006G096900 Sobic.005G131600 Sobic.003G197600 Sobic.010G196466 Sobic.006G133650 Sobic.001G119100 Sobic.007G195600 Sobic.001G055400 Sobic.003G387400 Sobic.009G029600 Sobic.009G147000 Sobic.003G043600 Sobic.001G454301 Sobic.010G210400
Sobic.006G054300 Sobic.006G029200 Sobic.001G235000 Sobic.001G426200 Sobic.001G091100 Sobic.010G067300 Sobic.009G195000 Sobic.002G194000 Sobic.004G282400 Sobic.003G408000 Sobic.003G418800 Sobic.002G398400 Sobic.007G013800 Sobic.001G403800 Sobic.006G234300 Sobic.006G002400 Sobic.004G146700 Sobic.007G029800 Sobic.003G202000 Sobic.009G215700 Sobic.001G204400 Sobic.001G122000 Sobic.008G062900 Sobic.009G005600 Sobic.007G155900
Sobic.001G472500 Sobic.003G183800 Sobic.006G168300 Sobic.004G085100 Sobic.004G355101 Sobic.010G273600 Sobic.003G064600 Sobic.005G102750 Sobic.009G128700 Sobic.006G154900 Sobic.006G225800 Sobic.007G008200 Sobic.003G284300 Sobic.006G211300 Sobic.003G328500 Sobic.009G122000 Sobic.005G013901 Sobic.006G173400 Sobic.006G250900 Sobic.001G358366 Sobic.002G143500 Sobic.004G140501 Sobic.006G073700 Sobic.006G121400 Sobic.005G223300
Sobic.007G152200 Sobic.006G112900 Sobic.001G347700 Sobic.004G340000 Sobic.003G231500 Sobic.001G386800 Sobic.006G244700 Sobic.009G253200 Sobic.001G465200 Sobic.003G205300 Sobic.009G207000 Sobic.009G017666 Sobic.006G160400 Sobic.008G035501 Sobic.001G346200 Sobic.009G227300 Sobic.008G018600 Sobic.007G216600 Sobic.001G461101 Sobic.001G295200 Sobic.010G217200 Sobic.006G092200 Sobic.006G183900 Sobic.003G249500 Sobic.003G349300
Sobic.009G254000 Sobic.003G341100 Sobic.005G008101 Sobic.001G357800 Sobic.001G020000 Sobic.002G370300 Sobic.009G011300 Sobic.006G231266 Sobic.004G225900 Sobic.001G043601 Sobic.004G346200 Sobic.001G441500 Sobic.004G337950 Sobic.002G124200 Sobic.002G294400 Sobic.010G200000
